MapMan bin: Solute transport > channels > CorA family > metal cation transporter (MRS/MGT)
Species: Chenopodium quinoa
Database: MapMan bin assignment (MapMan store resource 546)
Identifier: 24.3.3.1
Parent bin: Solute transport > channels > CorA family

Genes assigned to this bin (17):
- aur62003096-ra
- aur62003660-ra
- aur62006325-ra
- aur62007914-ra
- aur62011670-ra
- aur62011934-ra
- aur62016493-ra
- aur62017969-ra
- aur62019715-ra
- aur62023974-ra
- aur62026364-ra
- aur62027020-ra
- aur62030861-ra
- aur62031772-ra
- aur62032250-ra
- aur62037977-ra
- aur62043745-ra
